A KEGG organism pathway
Organism: Ovis canadensis (bighorn sheep) (Eukaryotes > Animals > Mammals > Artiodactyla)
The steps and any description are KEGG's general ones. This genome's genes are matched to them by orthology.
Only part of this genome's gene assignments is listed here.

## Interactions and regulation (reference wiring, genes placed by orthology)
- Key: -> activation, -| inhibition, => induced expression, =| repressed expression, --- binding, -+- dissociation, ..> indirect effect, -/- lost interaction, ... state change.
- LAMC3 group (LAMC3, LAMB4, LAMA1, LAMA2, LAMA5, LAMA3, LAMA4, LAMB1, LAMB3, LAMC1, LAMC2, 138424879 [LAMB2]) -> the complex of ITGB1 + ITGA3
- FN1 -> the complex of ITGB1 + ITGA5
- FN1 -> the complex of ITGAV + ITGB1
- COL1A1 group (COL1A1, COL1A2, COL2A1, COL4A3, COL4A4, COL4A2, COL4A1, COL4A6, COL4A5, COL6A3, COL6A2, COL6A5, COL6A6, COL6A1, COL9A3, COL9A2, COL9A1) -> the complex of ITGB1 + ITGA1
- LAMC3 group -> the complex of ITGB1 + ITGA1
- COL1A1 group -> the complex of ITGA2 + ITGB1
- LAMC3 group -> the complex of ITGA2 + ITGB1
- CHAD -> the complex of ITGA2 + ITGB1
- RELN -> the complex of ITGB1 + ITGA3
- THBS1 -> the complex of ITGB1 + ITGA3
- LAMC3 group -> the complex of ITGB1 + ITGA6
- SPP1 -> the complex of ITGA9 + ITGB1
- TNN group (TNN, TNR, TNXB, TNC) -> the complex of ITGA9 + ITGB1
- MADCAM1 -> the complex of ITGB1 + ITGA4
- 138418630 [CDH1] -> the complex of ITGAE + ITGB7
- ICAM2/138440178 [ICAM1]/138415298 [ICAM2] -> the complex of ITGAL + ITGB2
- 138440178 [ICAM1] -> the complex of ITGAM + ITGB2
- FGA/FGB/FGG -> the complex of ITGAM + ITGB2
- FN1 -> the complex of ITGA8 + ITGB1
- VTN -> the complex of ITGA8 + ITGB1
- TNN group -> the complex of ITGA8 + ITGB1
- FBN1 -> the complex of ITGB1 + ITGA5
- DSPP -> the complex of ITGB1 + ITGA5
- SPP1 -> the complex of ITGB1 + ITGA5
- THBS1 -> the complex of ITGB1 + ITGA5
- SPP1 -> the complex of ITGAV + ITGB1
- VTN -> the complex of ITGAV + ITGB1
- VTN -> the complex of ITGAV + ITGB3
- FN1 -> the complex of ITGAV + ITGB3
- VWF -> the complex of ITGAV + ITGB3
- SPP1 -> the complex of ITGAV + ITGB3
- COL1A1 group -> the complex of ITGA10 + ITGB1
- COL1A1 group -> the complex of ITGA11 + ITGB1
- LAMC3 group -> the complex of ITGB1 + ITGA7
- LAMC3 group -> the complex of ITGA6 + ITGB4
- FN1 -> the complex of ITGA4 + ITGB7
- FN1 -> the complex of ITGB1 + ITGA4
- SPP1 -> the complex of ITGB1 + ITGA4
- THBS1 -> the complex of ITGB1 + ITGA4
- MADCAM1 -> the complex of ITGA4 + ITGB7
- 138440178 [ICAM1] -> the complex of ITGAX + ITGB2
- FGA/FGB/FGG -> the complex of ITGAX + ITGB2
- FGA/FGB/FGG -> the complex of ITGAD + ITGB2
- the complex of FREM1/FREM2 + FRAS1 -> the complex of ITGA8 + ITGB1
- FN1 -> the complex of ITGA2B + ITGB3
- VWF -> the complex of ITGA2B + ITGB3
- THBS1 -> the complex of ITGA2B + ITGB3
- FGA/FGB/FGG -> the complex of ITGA2B + ITGB3
- THBS1 -> the complex of ITGAV + ITGB3
- VTN -> the complex of ITGAV + ITGB5
- IBSP -> the complex of ITGAV + ITGB5
- SPP1 -> the complex of ITGAV + ITGB5
- DMP1 -> the complex of ITGAV + ITGB3
- FGA/FGB/FGG -> the complex of ITGAV + ITGB3
- TGFB1 -> the complex of ITGAV + ITGB5
- SPP1 -> the complex of ITGA4 + ITGB7
- FN1 -> the complex of ITGAD + ITGB2
- VTN -> the complex of ITGA2B + ITGB3
- FN1 -> the complex of ITGB6 + ITGAV
- TNN group -> the complex of ITGB6 + ITGAV
- FN1 -> the complex of ITGB8 + ITGAV
- DSPP -> the complex of ITGB6 + ITGAV
- TGFB1 -> the complex of ITGB6 + ITGAV
- TGFB1 -> the complex of ITGB8 + ITGAV
- CHAD group (LAMC3, CHAD, COL1A1, COL1A2, COL2A1, COL4A3, COL4A4, COL4A2, COL4A1, COL4A6, COL4A5, COL6A3, COL6A2, COL6A5, COL6A6, COL6A1, COL9A3, COL9A2, COL9A1, FREM1, FREM2, DMP1, DSPP, FBN1, FGA, FGB, FGG, LAMB4, FN1, LAMA1, LAMA2, TNN, TNR, TNXB, TNC, IBSP, ICAM2, LAMA5, LAMA3, LAMA4, LAMB1, LAMB3, LAMC1, LAMC2, RELN, SPP1, TGFB1, THBS1, VTN, VWF, FRAS1, MADCAM1, 138440178 [ICAM1], 138415298 [ICAM2], 138424879 [LAMB2], 138418630 [CDH1]) -> the complex of ITGB1 group (ITGB1, ITGB2, ITGB3, ITGB4, ITGB5, ITGB6, ITGB7, ITGB8) + ITGA11 group (ITGA11, ITGA6, ITGA1, ITGA2, ITGA2B, ITGA3, ITGA4, ITGA5, ITGA7, ITGA9, ITGAD, ITGAE, ITGAL, ITGAM, ITGAV, ITGAX, ITGA10, ITGA8)
- the complex of ITGB1 group + ITGA11 group -> FLNA; VCL; PXN; ACTN4/ACTN1; the complex of PARVA/PARVB/PARVG + LIMS2/LIMS1 + ILK; PTK2; SRC
- PXN -> ACTG1/ACTB
- VCL -> ACTG1/ACTB
- FLNA -> ACTG1/ACTB
- the complex of PARVA/PARVB/PARVG + LIMS2/LIMS1 + ILK -> ACTG1/ACTB; ARHGEF6
- ARHGEF6 -> CDC42
- CDC42 -> ACTG1/ACTB (indirect effect)
- ACTN4/ACTN1 -> ACTG1/ACTB
- SRC -> PIK3R1 group (PIK3R1, PIK3R2, PIK3R3, PIK3CD, PIK3CA, PIK3CB)
- PIK3R1 group -> AKT3/AKT2/AKT1 (indirect effect)
- AKT3/AKT2/AKT1 -> MTOR (phosphorylation)
- PTK2 -> PIK3R1 group
- ILK -| GSK3B (phosphorylation)
- ILK -> AKT3/AKT2/AKT1 (phosphorylation)
- GSK3B -| CTNNB1 (phosphorylation)
- VEGFC group (VEGFC, VEGFD, HGF, IGF1, PDGFA, PGF, PDGFD, PDGFC, VEGFA) -> EGFR group (EGFR, ERBB2, FLT1, FLT4, IGF1R, KDR, MET, PDGFRA, PDGFRB)

## Genes
- PIK3CD (138416502): phosphatidylinositol-4,5-bisphosphate 3-kinase catalytic subunit alpha/beta/delta [K00922; EC 2.7.1.153]
- PIK3CA (138423491): phosphatidylinositol-4,5-bisphosphate 3-kinase catalytic subunit alpha/beta/delta [K00922; EC 2.7.1.153]
- PIK3CB (138425832): phosphatidylinositol-4,5-bisphosphate 3-kinase catalytic subunit alpha/beta/delta [K00922; EC 2.7.1.153]
- CTNNB1 (138424209): catenin beta 1 [K02105]
- PIK3R1 (138421834): phosphoinositide-3-kinase regulatory subunit alpha/beta/delta [K02649]
- PIK3R2 (138440105): phosphoinositide-3-kinase regulatory subunit alpha/beta/delta [K02649]
- PIK3R3 (138440360): phosphoinositide-3-kinase regulatory subunit alpha/beta/delta [K02649]
- GSK3B (138421119): glycogen synthase kinase 3 beta [K03083; EC 2.7.11.26]
- VWF (138437880): von Willebrand factor [K03900]
- FGA (138422139): fibrinogen alpha chain [K03903]
- FGB (138422141): fibrinogen beta chain [K03904]
- FGG (138422142): fibrinogen gamma chain [K03905]
- PDGFA (138429620): platelet-derived growth factor subunit A [K04359]
- EGFR (138424380): epidermal growth factor receptor [K04361; EC 2.7.10.1]
- PDGFRA (138442535): platelet-derived growth factor receptor alpha [K04363; EC 2.7.10.1]
- CDC42 (138434430): cell division control protein 42 [K04393]
- FLNA (138930357): filamin-A [K04437]
- AKT3 (138416431): RAC serine/threonine-protein kinase [K04456; EC 2.7.11.1]
- AKT2 (138418135): RAC serine/threonine-protein kinase [K04456; EC 2.7.11.1]
- AKT1 (138423522): RAC serine/threonine-protein kinase [K04456; EC 2.7.11.1]
- ERBB2 (138415159): receptor tyrosine-protein kinase erbB-2 [K05083; EC 2.7.10.1]
- IGF1R (138423343): insulin-like growth factor 1 receptor [K05087; EC 2.7.10.1]
- PDGFRB (138441427): platelet-derived growth factor receptor beta [K05089; EC 2.7.10.1]
- FLT1 (138446592): FMS-like tyrosine kinase 1 [K05096; EC 2.7.10.1]
- FLT4 (138440069): FMS-like tyrosine kinase 4 [K05097; EC 2.7.10.1]
- KDR (138442146): kinase insert domain protein receptor [K05098; EC 2.7.10.1]
- MET (138439316): proto-oncogene tyrosine-protein kinase Met [K05099; EC 2.7.10.1]
- VEGFA (138426009): vascular endothelial growth factor A [K05448]
- VEGFC (138430964): vascular endothelial growth factor C/D [K05449]
- VEGFD (138930905): vascular endothelial growth factor C/D [K05449]
- PDGFD (138421065): platelet derived growth factor C/D [K05450]
- PDGFC (138422549): platelet derived growth factor C/D [K05450]
- IGF1 (138437601): insulin-like growth factor 1 [K05459]
- HGF (138438790): hepatocyte growth factor [K05460]
- LAMC1 (138416154): laminin, gamma 1 [K05635]
- LAMB1 (138439301): laminin, beta 1 [K05636]
- LAMA1 (138428206): laminin, alpha 1/2 [K05637]
- LAMA2 (138444840): laminin, alpha 1/2 [K05637]
- 138418630: cadherin 1, type 1, E-cadherin [K05689]
- ACTG1 (138414465): actin beta/gamma 1 [K05692]
- ACTB (138428999): actin beta/gamma 1 [K05692]
- ACTN4 (138418839): actinin alpha 1/4 [K05699]
- ACTN1 (138443172): actinin alpha 1/4 [K05699]
- VCL (138430170): vinculin [K05700]
- SRC (138417162): tyrosine-protein kinase Src [K05704; EC 2.7.10.2]
- FN1 (138432867): fibronectin 1 [K05717]
- ITGAL (138429402): integrin alpha L [K05718]
- ITGB1 (138417377): integrin beta 1 [K05719]
- PTK2 (138446144): focal adhesion kinase 1 [K05725; EC 2.7.10.2]
- ARHGEF6 (138930438): Rho guanine nucleotide exchange factor 6 [K05729]
- PXN (138422745): paxillin [K05760]
- COL1A1 (138415063): collagen type I alpha [K06236]
- COL1A2 (138439133): collagen type I alpha [K06236]
- COL4A3 (138434223): collagen type IV alpha [K06237]
- COL4A4 (138434224): collagen type IV alpha [K06237]
- COL4A2 (138446707): collagen type IV alpha [K06237]
- COL4A1 (138446708): collagen type IV alpha [K06237]
- COL4A6 (138931203): collagen type IV alpha [K06237]
- COL4A5 (138931204): collagen type IV alpha [K06237]
- COL6A3 (138415481): collagen type VI alpha [K06238]
- COL6A2 (138427534): collagen type VI alpha [K06238]
- COL6A5 (138428019): collagen type VI alpha [K06238]
- COL6A6 (138428055): collagen type VI alpha [K06238]
- COL6A1 (138436515): collagen type VI alpha [K06238]
- LAMA5 (138417085): laminin, alpha 3/5 [K06240]
- LAMA3 (138428487): laminin, alpha 3/5 [K06240]
- LAMA4 (138444724): laminin, alpha 4 [K06241]
- 138424879: laminin, beta 2 [K06243]
- LAMB3 (138415763): laminin, beta 3 [K06244]
- LAMB4 (138439804): laminin, beta 4 [K06245]
- LAMC2 (138416667): laminin, gamma 2 [K06246]
- LAMC3 (138436496): laminin, gamma 3 [K06247]
- CHAD (138415057): chondroadherin [K06248]
- RELN (138439266): reelin [K06249; EC 3.4.21.-]
- SPP1 (138442106): secreted phosphoprotein 1 [K06250]
- VTN (138447287): vitronectin [K06251]
- TNN (138416620): tenascin [K06252]
- TNR (138416621): tenascin [K06252]
- TNXB (138425509): tenascin [K06252]
- TNC (138433172): tenascin [K06252]
- IBSP (138442424): integrin binding sialoprotein [K06253]
- ILK (138421214): integrin-linked kinase [K06272; EC 2.7.11.1]
- PARVA (138420830): parvin [K06275]
- PARVB (138436148): parvin [K06275]
- PARVG (138436150): parvin [K06275]
- ITGAM (138429322): integrin alpha M [K06461]
- ITGAX (138429323): integrin alpha X [K06462]
- ITGB2 (138436489): integrin beta 2 [K06464]
- ITGA2B (138414360): integrin alpha 2B [K06476]
- ITGA1 (138422019): integrin alpha 1 [K06480]
- ITGA2 (138422020): integrin alpha 2 [K06481]
- ITGA3 (138415070): integrin alpha 3 [K06482]
- ITGA4 (138433799): integrin alpha 4 [K06483]
- ITGA5 (138437269): integrin alpha 5 [K06484]
- ITGA6 (138433862): integrin alpha 6 [K06485]
- ITGAV (138433785): integrin alpha V [K06487]
- 138440178: intercellular adhesion molecule 1 [K06490]
- ITGB3 (138414369): integrin beta 3 [K06493]
- ICAM2 (138415297): intercellular adhesion molecule 2 [K06523]
- 138415298: intercellular adhesion molecule 2 [K06523]
- ITGAE (138447371): integrin alpha E [K06524]
- ITGB4 (138414512): integrin beta 4 [K06525]
- ITGA7 (138437550): integrin alpha 7 [K06583]
- ITGA8 (138417433): integrin alpha 8 [K06584]
- ITGA9 (138424477): integrin alpha 9 [K06585]
- ITGA10 (138447195): integrin alpha 10 [K06586]
- ITGA11 (138444303): integrin alpha 11 [K06587]
- ITGB5 (138421742): integrin beta 5 [K06588]
- ITGB6 (138432802): integrin beta 6 [K06589]
- ITGB7 (138437299): integrin beta 7 [K06590]
- ITGB8 (138439196): integrin beta 8 [K06591]
- ITGAD (138428647): integrin alpha D [K06594]
- MADCAM1 (138440339): mucosal vascular addressin cell adhesion molecule 1 [K06779]
- FBN1 (138443716): fibrillin 1 [K06825]
- MTOR (138416056): serine/threonine-protein kinase mTOR [K07203; EC 2.7.11.1]
- COL9A3 (138417062): collagen type IX alpha [K08131]
- COL9A2 (138438988): collagen type IX alpha [K08131]
- COL9A1 (138445583): collagen type IX alpha [K08131]
- TGFB1 (138418887): transforming growth factor beta-1 [K13375]
- THBS1 (138443491): thrombospondin 1 [K16857]
- PGF (138443197): placenta growth factor [K16859]
- COL2A1 (138435811): collagen type II alpha [K19719]
- DMP1 (138442934): dentin matrix acidic phosphoprotein 1 [K23328]
- LIMS2 (138433742): LIM and senescent cell antigen-like-containing domain protein 1/2 [K23354]
- LIMS1 (138435572): LIM and senescent cell antigen-like-containing domain protein 1/2 [K23354]
- FRAS1 (138442671): extracelluar matrix protein FRAS1 [K23379]
- FREM1 (138433613): FRAS1-related extracelluar matrix protein 1/2 [K23380]
- FREM2 (138446546): FRAS1-related extracelluar matrix protein 1/2 [K23380]
- DSPP (138442933): dentin sialophosphoprotein [K23573]

The pathway described above: Integrin signaling - Ovis canadensis (bighorn sheep)
KEGG pathway ocan04518
